MapMan bin: Phytohormone action > signalling peptides > NCRP (non-cysteine-rich-peptide) category > PNP-peptide activity > PNP peptide receptor (PNP-R)
Species: Lonicera japonica
Database: MapMan bin assignment (PLAZA 5.0)
Identifier: 11.10.1.12.2
Parent bin: Phytohormone action > signalling peptides > NCRP (non-cysteine-rich-peptide) category > PNP-peptide activity

Genes assigned to this bin (3):
- Lj3P845T43
- Lj7A419T37
- Lj7C419G2
